Pathway: Glycolysis / Gluconeogenesis - Hymenobacter busanensis
KEGG pathway hbn00010
Organism: Hymenobacter busanensis (Prokaryotes > Bacteria > Bacteroidota > Hymenobacter)
The steps and any description are KEGG's general ones. This genome's genes are matched to them by orthology.
Only part of this genome's gene assignments is listed here.
Class: Metabolism > Carbohydrate metabolism

[Gluconeogenesis, oxaloacetate => fructose-6P (module M00003, complete in this genome)]
1. Oxaloacetate => Phosphoenolpyruvate. ATP + Oxaloacetate <=> ADP + Phosphoenolpyruvate + CO2 (R00341, EC 4.1.1.49). Catalysed by phosphoenolpyruvate carboxykinase (ATP): pckA (GUY19_02580).
2. Phosphoenolpyruvate <=> 2-Phospho-D-glycerate. 2-Phospho-D-glycerate <=> Phosphoenolpyruvate + H2O (R00658, EC 4.2.1.11). Catalysed by enolase 1/2/3: GUY19_17205.
3. 2-Phospho-D-glycerate <=> 3-Phospho-D-glycerate. Reaction R01518.
4. 3-Phospho-D-glycerate <=> 3-Phospho-D-glyceroyl phosphate. ATP + 3-Phospho-D-glycerate <=> ADP + 3-Phospho-D-glyceroyl phosphate (R01512, EC 2.7.2.3). Catalysed by phosphoglycerate kinase: pgk (GUY19_06930).
5. 3-Phospho-D-glyceroyl phosphate <=> D-Glyceraldehyde 3-phosphate. D-Glyceraldehyde 3-phosphate + Orthophosphate + NAD+ <=> 3-Phospho-D-glyceroyl phosphate + NADH + H+ (R01061, EC 1.2.1.12). Catalysed by glyceraldehyde 3-phosphate dehydrogenase (phosphorylating): gap (GUY19_02000).
6. D-Glyceraldehyde 3-phosphate <=> Glycerone phosphate (R01015, EC 5.3.1.1). Catalysed by triosephosphate isomerase (TIM): GUY19_16250.
7. Glycerone phosphate + D-Glyceraldehyde 3-phosphate <=> D-Fructose 1,6-bisphosphate. D-Fructose 1,6-bisphosphate <=> Glycerone phosphate + D-Glyceraldehyde 3-phosphate (R01068, EC 4.1.2.13). Catalysed by fructose-bisphosphate aldolase, class II: fbaA (GUY19_06785).
8. D-Fructose 1,6-bisphosphate => D-Fructose 6-phosphate. Reaction R00762.

[Glycolysis (Embden-Meyerhof pathway), glucose => pyruvate (module M00001, partly present)]
1. alpha-D-Glucose => alpha-D-Glucose 6-phosphate. Reaction R01786 or R02189 or R09085.
2. alpha-D-Glucose 6-phosphate <=> D-Fructose 6-phosphate. Reaction R13199.
3. D-Fructose 6-phosphate => D-Fructose 1,6-bisphosphate. ATP + D-Fructose 6-phosphate <=> ADP + D-Fructose 1,6-bisphosphate (R00756, EC 2.7.1.11). Catalysed by 6-phosphofructokinase 1: pfkA (GUY19_01595), pfkA (GUY19_06790).
4. D-Fructose 1,6-bisphosphate <=> Glycerone phosphate + D-Glyceraldehyde 3-phosphate. Reaction R01068 (fbaA), as in step 7 of module M00003.
5. Glycerone phosphate <=> D-Glyceraldehyde 3-phosphate. Reaction R01015 (GUY19_16250), as in step 6 of module M00003.
6. D-Glyceraldehyde 3-phosphate <=> 3-Phospho-D-glyceroyl phosphate. Reaction R01061 (gap), as in step 5 of module M00003.
7. 3-Phospho-D-glyceroyl phosphate <=> 3-Phospho-D-glycerate. Reaction R01512 (pgk), as in step 4 of module M00003.
8. 3-Phospho-D-glycerate <=> 2-Phospho-D-glycerate. Reaction R01518.
9. 2-Phospho-D-glycerate <=> Phosphoenolpyruvate. Reaction R00658 (GUY19_17205), as in step 2 of module M00003.
10. Phosphoenolpyruvate => Pyruvate. ATP + Pyruvate <=> ADP + Phosphoenolpyruvate (R00200, EC 2.7.1.40). Catalysed by pyruvate kinase: pyk (GUY19_09215).

[Further reactions]
  Pyruvate + Thiamin diphosphate => 2-(alpha-Hydroxyethyl)thiamine diphosphate. Pyruvate + Thiamin diphosphate <=> 2-(alpha-Hydroxyethyl)thiamine diphosphate + CO2 (R00014, EC 1.2.4.1). Catalysed by pyruvate dehydrogenase E1 component subunit alpha: pdhA (GUY19_14240).
  2-(alpha-Hydroxyethyl)thiamine diphosphate + Enzyme N6-(lipoyl)lysine <=> [Dihydrolipoyllysine-residue acetyltransferase] S-acetyldihydrolipoyllysine + Thiamin diphosphate (R03270, EC 1.2.4.1). Catalysed by pyruvate dehydrogenase E1 component subunit alpha: pdhA.
  [Dihydrolipoyllysine-residue acetyltransferase] S-acetyldihydrolipoyllysine <=> Acetyl-CoA + Enzyme N6-(dihydrolipoyl)lysine. Acetyl-CoA + Enzyme N6-(dihydrolipoyl)lysine <=> CoA + [Dihydrolipoyllysine-residue acetyltransferase] S-acetyldihydrolipoyllysine (R02569, EC 2.3.1.12). Catalysed by pyruvate dehydrogenase E2 component (dihydrolipoyllysine-residue acetyltransferase): GUY19_20490.
  Enzyme N6-(dihydrolipoyl)lysine <=> Enzyme N6-(lipoyl)lysine. Enzyme N6-(dihydrolipoyl)lysine + NAD+ <=> Enzyme N6-(lipoyl)lysine + NADH + H+ (R07618, EC 1.8.1.4). Catalysed by dihydrolipoyl dehydrogenase: lpdA (GUY19_07700), lpdA (GUY19_12590).
  alpha-D-Glucose <=> beta-D-Glucose (R01602, EC 5.1.3.3). Catalysed by aldose 1-epimerase: GUY19_12145, GUY19_18280.
  Acetate => Acetyl-CoA. ATP + Acetate + CoA <=> AMP + Diphosphate + Acetyl-CoA (R00235, EC 6.2.1.1). Catalysed by acetyl-CoA synthetase: acs (GUY19_04220).
  Acetaldehyde <=> Acetate. Acetaldehyde + NAD+ + H2O <=> Acetate + NADH + H+ (R00710, EC 1.2.1.3). Catalysed by aldehyde dehydrogenase (NAD+): GUY19_12460.
  Acetaldehyde <=> Acetate. Acetaldehyde + NADP+ + H2O <=> Acetate + NADPH + H+ (R00711, EC 1.2.1.-). Catalysed by aldehyde dehydrogenase: GUY19_09505.
  D-Glucose 1-phosphate => alpha-D-Glucose. D-Glucose 1-phosphate + H2O <=> alpha-D-Glucose + Orthophosphate (R00947, EC 3.1.3.10). Catalysed by glucose-1-phosphatase: GUY19_06915.
  D-Glucose 1-phosphate <=> alpha-D-Glucose 6-phosphate (R00959, EC 5.4.2.2). Catalysed by phosphoglucomutase: GUY19_00300.

[Modules complete in this genome]
  Glycolysis, core module involving three-carbon compounds (M00002)
  Gluconeogenesis, oxaloacetate => fructose-6P (M00003)
